Pantothenate/CoA biosynthesis in Dokdonia 4H-3-7-5

Genome GCF_000212355.1 (Bacteroidota); 8 of 13 orthologous groups present.

- PanB, Ketopantoate hydroxymethyltransferase (COG0413; EC 2.1.2.11): KRODI_RS10990 (WP_013751674.1, 272 aa)
- PanE, Ketopantoate reductase (COG1893; EC 1.1.1.169): KRODI_RS06725 (WP_013750839.1, 307 aa)
- PanD, Aspartate 1-decarboxylase (COG0853; EC 4.1.1.11): KRODI_RS04660 (WP_013750424.1, 116 aa)
- GadA, Aspartate 1-decarboxylase (COG0076; EC 4.1.1.11): KRODI_RS04885 (WP_013750469.1, 473 aa), KRODI_RS05135 (WP_013750519.1, 475 aa)
- PanC, Pantothenate synthetase (pantoate--beta-alanine ligase, AMP-forming) (COG0414; EC 6.3.2.1): KRODI_RS04655 (WP_013750423.1, 282 aa)
- CoaBC, Phosphopantothenoylcysteine synthetase (COG0452; EC 4.1.1.36;EC 6.3.2.5): KRODI_RS02105 (WP_013749917.1, 402 aa)
- CoaD, Phosphopantetheine adenylyltransferase (COG0669; EC 2.7.7.3): KRODI_RS09850 (WP_049783469.1, 163 aa)
- CoaE, Dephospho-CoA kinase (COG0237; EC 2.7.1.24): KRODI_RS02075 (WP_013749911.1, 199 aa)
Not found in this genome: aPPS (COG1701), CoaA (COG1072), PanK (COG5146), PoK (COG1829), CAB4 (COG1019)
